Target: Tmem132d
Organism: Mus musculus (translated from human by orthology)
Evidence: text mining, prediction, high-throughput screens or automatic expansion of pathway diagrams; not curated as such by hand
Identifier: Q76HP3
Protein name: Transmembrane protein 132D

Text-mined or predicted regulation:
1. Transcription factors without a cited paper, each regulates transcription of Tmem132d: Ascl1 [HOCOMOCO, JASPAR, ReMap, DoRothEA confidence C]; Ctcf, E2f1, Egr1, Fos, Foxa1, Gata3, Mitf, Runx1, Stat1, Tfap2c, Tp53 [PAZAR, DoRothEA confidence D]; Esr1 [HOCOMOCO, PAZAR, DoRothEA confidence C]; Rad21 [ENCODE-proximal]